Methanogenesis from CO(2) in Methanoregula boonei 6A8

Class: One-carbon metabolism. Proteins placed by automatic annotation (unreviewed entries).

Sub-pathway: 5,10-methenyl-5,6,7,8-tetrahydromethanopterin from CO(2)
Step 1 of 3: formylmethanofuran dehydrogenase (EC 1.2.7.12). Genes: Mboo_0875 (A7I6N2), Mboo_1473 (A7I8D0)
  N-formylmethanofuran + 2 oxidized [2Fe-2S]-[ferredoxin] + H2O = methanofuran + 2 reduced [2Fe-2S]-[ferredoxin] + CO2 + H(+) [RHEA:19841]
Step 2 of 3: formylmethanofuran--tetrahydromethanopterin N-formyltransferase (EC 2.3.1.101). Genes: ftr (Mboo_0593, A7I5V0)
  N-formylmethanofuran + 5,6,7,8-tetrahydromethanopterin + H(+) = N(5)-formyl-5,6,7,8-tetrahydromethanopterin + methanofuran [RHEA:18061]

Sub-pathway: methyl-coenzyme M from 5,10-methylene-5,6,7,8-tetrahydromethanopterin
Step 1 of 2: 5,10-methylenetetrahydromethanopterin reductase (EC 1.5.98.2). Genes: mer (Mboo_0528, A7I5N5)
  5-methyl-5,6,7,8-tetrahydromethanopterin + oxidized coenzyme F420-(gamma-L-Glu)(n) + H(+) = 5,10-methylenetetrahydromethanopterin + reduced coenzyme F420-(gamma-L-Glu)(n) [RHEA:21144]
Step 2 of 2: tetrahydromethanopterin S-methyltransferase (EC 7.2.1.4). Genes: mtrA (Mboo_0567, A7I5S4), mtrA (Mboo_0569, A7I5S6), mtrB (Mboo_0570, A7I5S7), mtrC (Mboo_0571, A7I5S8), mtrD (Mboo_0572, A7I5S9), mtrE (Mboo_0573, A7I5T0)
  5-methyl-5,6,7,8-tetrahydromethanopterin + coenzyme M + 2 Na(+)(in) = 5,6,7,8-tetrahydromethanopterin + methyl-coenzyme M + 2 Na(+)(out) [RHEA:53492]
